MapMan bin: Photosynthesis > photophosphorylation > chlororespiration > NADH dehydrogenase-like (NDH) complex > membrane subcomplex M > component NdhB
Species: Dioscorea dumetorum
Database: MapMan bin assignment (PLAZA 5.0)
Identifier: 1.1.8.1.1.2
Parent bin: Photosynthesis > photophosphorylation > chlororespiration > NADH dehydrogenase-like (NDH) complex > membrane subcomplex M

Genes assigned to this bin (1):
- DDU747G0002
